Carbohydrate metabolism > fermentation > acetic acid biosynthesis > aldehyde dehydrogenase (ALDH2B)
Trifolium pratense, MapMan bin assignment (PLAZA 5.0)

Identifier: 3.11.1.3
Parent bin: Carbohydrate metabolism > fermentation > acetic acid biosynthesis

Genes assigned to this bin (2):
- TPR.G37461
- TPR.G32098
